A KEGG organism pathway
Organism: Panacibacter ginsenosidivorans (Prokaryotes > Bacteria > Bacteroidota > Panacibacter)
Derived from the reference map by orthology, which does not show that the pathway is active here.

Reaction sequence 1:
Step 1: L-Aspartate => Iminoaspartate. L-Aspartate + Oxygen <=> Iminoaspartate + Hydrogen peroxide (R00481, EC 1.4.3.16). Catalysed by L-aspartate oxidase: nadB (FRZ67_09835).
Step 2: Iminoaspartate => Quinolinate. Quinolinate + 2 H2O + Orthophosphate <=> Iminoaspartate + Glycerone phosphate (R04292, EC 2.5.1.72). Catalysed by quinolinate synthase: nadA (FRZ67_12640).
Step 3: Quinolinate => Nicotinate D-ribonucleotide. Nicotinate D-ribonucleotide + Diphosphate + CO2 <=> Quinolinate + 5-Phospho-alpha-D-ribose 1-diphosphate (R03348, EC 2.4.2.19). Catalysed by nicotinate-nucleotide pyrophosphorylase (carboxylating): nadC (FRZ67_13110).
Step 4: Nicotinate D-ribonucleotide <=> Deamino-NAD+. ATP + Nicotinate D-ribonucleotide <=> Diphosphate + Deamino-NAD+ (R03005, EC 2.7.7.18). Catalysed by nicotinate-nucleotide adenylyltransferase: FRZ67_12615.
Step 5: Deamino-NAD+ => NAD+. ATP + Deamino-NAD+ + L-Glutamine + H2O <=> AMP + Diphosphate + NAD+ + L-Glutamate (R00257, EC 6.3.5.1). Catalysed by NAD+ synthase (glutamine-hydrolysing): FRZ67_13090.

Further reactions:
  Succinate semialdehyde => Succinate. Succinate semialdehyde + NAD+ + H2O <=> Succinate + NADH + H+ (R00713, EC 1.2.1.16). Catalysed by succinate-semialdehyde dehydrogenase / glutarate-semialdehyde dehydrogenase: FRZ67_01835, FRZ67_01845.
  Succinate semialdehyde => Succinate. Succinate semialdehyde + NADP+ + H2O <=> Succinate + NADPH + H+ (R00714, EC 1.2.1.16, 1.2.1.79). Catalysed by succinate-semialdehyde dehydrogenase / glutarate-semialdehyde dehydrogenase: FRZ67_01835, FRZ67_01845.
  Nicotinate D-ribonucleotide <=> Nicotinate. Nicotinate D-ribonucleotide + Diphosphate + ADP + Orthophosphate <=> Nicotinate + 5-Phospho-alpha-D-ribose 1-diphosphate + ATP + H2O + H+ (R01724, EC 6.3.4.21). Catalysed by nicotinate phosphoribosyltransferase: FRZ67_18460.
  Nicotinate D-ribonucleotide => Nicotinate D-ribonucleoside. Nicotinate D-ribonucleotide + H2O <=> Nicotinate D-ribonucleoside + Orthophosphate (R03346, EC 3.1.3.5). Catalysed by 5'/3'-nucleotidase: surE (FRZ67_05130).
  Nicotinate D-ribonucleoside <=> Nicotinate. Nicotinate D-ribonucleoside + Orthophosphate <=> Nicotinate + alpha-D-Ribose 1-phosphate + H+ (R02295, EC 2.4.2.1). Catalysed by purine-nucleoside phosphorylase: FRZ67_22350.
  Nicotinamide => Nicotinate. Nicotinamide + H2O <=> Nicotinate + Ammonia (R01268, EC 3.5.1.19). Catalysed by nicotinamidase/pyrazinamidase: pncA (FRZ67_18455).
  Nicotinamide D-ribonucleotide <=> NAD+. ATP + Nicotinamide D-ribonucleotide <=> Diphosphate + NAD+ (R00137, EC 2.7.7.18). Catalysed by nicotinate-nucleotide adenylyltransferase: FRZ67_12615.
  NAD+ => NADP+. ATP + NAD+ <=> ADP + NADP+ (R00104, EC 2.7.1.23). Catalysed by NAD+ kinase: FRZ67_15325.
  NAD+ => Nicotinamide. NAD+ + Histone N6-acetyl-L-lysine + H2O <=> Nicotinamide + Histone-L-lysine + O-Acetyl-ADP-ribose + H+ (R10633, EC 2.3.1.286). Catalysed by NAD-dependent protein deacetylase/lipoamidase: FRZ67_00835.
  NAD+ => Nicotinamide. NAD+ + Protein N6-acetyl-L-lysine + H2O <=> Nicotinamide + Protein lysine + O-Acetyl-ADP-ribose + H+ (R10634, EC 2.3.1.286). Catalysed by NAD-dependent protein deacetylase/lipoamidase: FRZ67_00835.
  NAD+ <=> NADP+. NADPH + NAD+ + H+ <=> NADP+ + NADH + H+ (R13176, EC 7.1.1.1). Catalysed by proton-translocating NAD(P)+ transhydrogenase subunit alpha: FRZ67_01490, FRZ67_01495; proton-translocating NAD(P)+ transhydrogenase subunit beta: FRZ67_01485.
  Nicotinamide D-ribonucleotide => Nicotinamide-beta-riboside. Nicotinamide D-ribonucleotide + H2O <=> Nicotinamide-beta-riboside + Orthophosphate (R02323, EC 3.1.3.5). Catalysed by 5'/3'-nucleotidase: surE.
  Nicotinamide-beta-riboside <=> Nicotinamide. Nicotinamide-beta-riboside + Orthophosphate <=> Nicotinamide + alpha-D-Ribose 1-phosphate (R02294, EC 2.4.2.1). Catalysed by purine-nucleoside phosphorylase: FRZ67_22350.

The pathway described above: Nicotinate and nicotinamide metabolism - Panacibacter ginsenosidivorans
KEGG pathway pgin00760
Class: Metabolism > Metabolism of cofactors and vitamins

Modules complete in this genome:
  NAD biosynthesis, aspartate => quinolinate => NAD (M00115)
